# beta-Lactam resistance - Paracoccus aerodenitrificans
KEGG pathway paez01501
Organism: Paracoccus aerodenitrificans (Prokaryotes > Bacteria > Alphaproteobacteria > Paracoccus)
The steps and any description are KEGG's general ones. This genome's genes are matched to them by orthology.
Class: Human Diseases > Drug resistance: antimicrobial

The beta-lactam antibiotics are the most widely used group of antibiotics, which exert their effect by interfering with the structural crosslinking of peptidoglycans in bacterial cell walls. Over the past decades, a rapid increase in the number of beta-lactam-resistant clinical isolates is observed. Bacterial resistance to beta-lactam antibiotics can be achieved by any of the following strategies: producing inactivating enzymes called beta-lactamases, altering the beta-lactam targets of penicillin-binding proteins (PBPs), reducing transport of beta-lactams into the periplasmic space via changes in porins, and using the mechanisms for exclusion of beta-lactams by way of efflux pumps. Resistance may result from intrinsic properties of organisms, through gene mutations, and through plasmid- and transposon-specified genes.

Interactions and regulation (reference wiring, genes placed by orthology):
PAE61_17205 [ompU] activates beta-Lactam antibiotics.
beta-Lactam antibiotics inhibits PAE61_07045 [mrcA], mrdA, PAE61_12350 [ftsI] and the complex of PAE61_02000 [acrB] group (PAE61_02000 [acrB], PAE61_06045 [acrB], PAE61_07765 [acrB], PAE61_15740 [acrB]) + PAE61_02005 [acrA] group (PAE61_02005 [acrA], PAE61_06040 [acrA], PAE61_07770 [acrA], PAE61_15745 [acrA]) + PAE61_06560 [tolC].
beta-Lactam antibiotics indirectly activates oppB group (oppB, PAE61_07080 [oppA], PAE61_07070 [oppC], PAE61_07065 [oppD], PAE61_07060 [oppF]).
oppB group indirectly activates nagZ.

Genes:
PAE61_17205: porin [K08720]
nagZ (PAE61_07495): beta-N-acetylhexosaminidase [K01207; EC 3.2.1.52]
PAE61_07080: peptide ABC transporter substrate-binding protein [K15580]
oppB (PAE61_07075): oligopeptide ABC transporter permease OppB [K15581]
PAE61_07070: ABC transporter permease subunit [K15582]
PAE61_07065: ATP-binding cassette domain-containing protein [K15583]
PAE61_07060: ATP-binding cassette domain-containing protein [K10823]
PAE61_02005: efflux RND transporter periplasmic adaptor subunit [K03585]
PAE61_06040: efflux RND transporter periplasmic adaptor subunit [K03585]
PAE61_07770: efflux RND transporter periplasmic adaptor subunit [K03585]
PAE61_15745: efflux RND transporter periplasmic adaptor subunit [K03585]
PAE61_02000: efflux RND transporter permease subunit [K18138]
PAE61_06045: efflux RND transporter permease subunit [K18138]
PAE61_07765: multidrug efflux RND transporter permease subunit [K18138]
PAE61_15740: efflux RND transporter permease subunit [K18138]
PAE61_06560: TolC family outer membrane protein [K12340]
PAE61_07045: PBP1A family penicillin-binding protein [K05366; EC 2.4.99.28, 3.4.16.4]
mrdA (PAE61_11215): penicillin-binding protein 2 [K05515; EC 3.4.16.4]
PAE61_12350: penicillin-binding protein 2 [K03587; EC 3.4.16.4]
